N-acetylneuraminate degradation in Glutamicibacter mishrai

Class: Amino-sugar metabolism. Proteins placed by automatic annotation (unreviewed entries).

Sub-pathway: D-fructose 6-phosphate from N-acetylneuraminate
Step 3 of 5: N-acylglucosamine-6-phosphate 2-epimerase (EC 5.1.3.9). Genes: D3791_16000 (A0A6H0SM03)
  an N-acyl-D-glucosamine 6-phosphate = an N-acyl-D-mannosamine 6-phosphate [RHEA:23932]
